Organism: Camarhynchus parvulus. Proteins placed by automatic annotation (unreviewed entries).

Sub-pathway: AMP from IMP
Step 1 of 2: adenylosuccinate synthase (EC 6.3.4.4). Genes: ADSS2 (A0A8C3MWT8), ADSS1 (A0A8C3MXC3)
  IMP + L-aspartate + GTP = N(6)-(1,2-dicarboxyethyl)-AMP + GDP + phosphate + 2 H(+) [RHEA:15753]
Step 2 of 2: adenylosuccinate lyase (EC 4.3.2.2). Genes: ADSL (A0A8C3MUI6)
  (2S)-2-[5-amino-1-(5-phospho-beta-D-ribosyl)imidazole-4-carboxamido]succinate = 5-amino-1-(5-phospho-beta-D-ribosyl)imidazole-4-carboxamide + fumarate [RHEA:23920]
  N(6)-(1,2-dicarboxyethyl)-AMP = fumarate + AMP [RHEA:16853]

Pathway: AMP biosynthesis via de novo pathway (purine metabolism) in Camarhynchus parvulus.
